2592068.3 (emmamglass/ProbioticsAndWomensHealth): alpha-Linolenic acid metabolism
Organism: Tsukamurella conjunctivitidis
6 reactions and 6 genes.
The model file names no subsystems; reactions are grouped by the subsystem or pathway that their identifiers have in BiGG, VMH, KEGG or MetaCyc, so a group may be only a fragment of its pathway.
Identifiers like tsm:ASU32_03510 are KEGG genes, often of other species, which seem to stand in for this genome's matching genes.

1. rxn07686 (rxn07686_c), EC 1.3.3.6
   OPC4-CoA + FAD <=> trans-2-Enoyl-OPC4-CoA + FADH2  (cytosol)
   Genes: tsm:ASU32_03510 or cdo:CDOO_09020

2. rxn07678 (rxn07678_c), EC 1.3.3.6
   OPC8-CoA + FAD <=> trans-2-Enoyl-OPC8-CoA + FADH2  (cytosol)
   Genes: tsm:ASU32_03510 or cdo:CDOO_09020

3. rxn07682 (rxn07682_c), EC 1.3.3.6
   OPC6-CoA + FAD <=> trans-2-Enoyl-OPC6-CoA + FADH2  (cytosol)
   Genes: tsm:ASU32_03510 or cdo:CDOO_09020

4. rxn07689 (rxn07689_c), EC 2.3.1.16
   (+)-7-Isojasmonic acid CoA + Acetyl-CoA <=> 3-Oxo-OPC4-CoA + CoA  (cytosol)
   Genes: rer:RER_pREC1-00720 or tsm:ASU32_23230 or tsm:ASU32_09160 or src:M271_13065

5. rxn07681 (rxn07681_c), EC 2.3.1.16
   OPC6-CoA + Acetyl-CoA <=> 3-Oxo-OPC8-CoA + CoA  (cytosol)
   Genes: rer:RER_pREC1-00720 or tsm:ASU32_23230 or tsm:ASU32_09160 or src:M271_13065

6. rxn07685 (rxn07685_c), EC 2.3.1.16
   OPC4-CoA + Acetyl-CoA <=> 3-Oxo-OPC6-CoA + CoA  (cytosol)
   Genes: rer:RER_pREC1-00720 or tsm:ASU32_23230 or tsm:ASU32_09160 or src:M271_13065

Genes: tsm:ASU32_03510, cdo:CDOO_09020, rer:RER_pREC1-00720, tsm:ASU32_23230, tsm:ASU32_09160, src:M271_13065